Pyridoxal 5'-phosphate salvage in Mycobacterium lehmannii

Class: Cofactor metabolism. Proteins placed by automatic annotation (unreviewed entries).

Sub-pathway: pyridoxal 5'-phosphate from pyridoxine 5'-phosphate
Step 1 of 1: pyridoxal 5'-phosphate synthase (EC 1.4.3.5). Genes: pdxH (AU192_13245, A0A117JIW9)
  pyridoxine 5'-phosphate + O2 = pyridoxal 5'-phosphate + H2O2 [RHEA:15149]
  pyridoxamine 5'-phosphate + O2 + H2O = pyridoxal 5'-phosphate + H2O2 + NH4(+) [RHEA:15817]
